# Bacterial chemotaxis - Acidovorax radicis
KEGG pathway arad02030
Organism: Acidovorax radicis (Prokaryotes > Bacteria > Betaproteobacteria > Acidovorax)
Genes are placed on KEGG's reference pathway by orthology. The organism may not use every step.
Class: Cellular Processes > Cell motility

Interactions and regulation (reference wiring, genes placed by orthology):
* KI609_19875 [cheA] activates cheY/KI609_19880 [cheY], KI609_19855 [cheB]/KI609_20610 [cheB] and KI609_17255 [cheV] by phosphorylation.
* KI609_19855 [cheB]/KI609_20610 [cheB] activates and inhibits KI609_00355 [mcp] group (KI609_00355 [mcp], KI609_02755 [mcp], KI609_03710 [mcp], KI609_03940 [mcp], KI609_03960 [mcp], KI609_06010 [mcp], KI609_06710 [mcp], KI609_08020 [mcp], KI609_09545 [mcp], KI609_11720 [mcp], KI609_13065 [mcp], KI609_14190 [mcp], KI609_14205 [mcp], KI609_14750 [mcp], KI609_16505 [mcp], KI609_17330 [mcp], KI609_17565 [mcp], KI609_20730 [mcp], KI609_21000 [mcp], KI609_21255 [mcp], KI609_21625 [mcp], KI609_22225 [mcp], KI609_22690 [mcp]) and KI609_06905 [aer] by demethylation.
* KI609_06905 [aer] activates the complex of KI609_14195 [cheW]/KI609_16510 [cheW]/KI609_19870 [cheW] + KI609_19875 [cheA].
* KI609_00355 [mcp] group activates the complex of KI609_14195 [cheW]/KI609_16510 [cheW]/KI609_19870 [cheW] + KI609_19875 [cheA].
* cheY/KI609_19880 [cheY] acts indirectly on the complex of fliN + fliM + fliG.
* The complex of fliN + fliM + fliG acts indirectly on the complex of motA + motB.
* cheD activates KI609_00355 [mcp] group and KI609_06905 [aer].
* KI609_19865 [cheR]/KI609_20605 [cheR] activates and inhibits KI609_00355 [mcp] group and KI609_06905 [aer] by methylation.
* KI609_20010 [cheZ] inhibits cheY/KI609_19880 [cheY] by dephosphorylation.
* fliN inhibits cheY/KI609_19880 [cheY] by dephosphorylation.
* D-Ribose activates KI609_03150 [rbsB]/KI609_09230 [rbsB].
* Dipeptide activates KI609_21290 [dppA].

Genes:
* KI609_00355: HAMP domain-containing protein [K03406]
* KI609_02755: MCP four helix bundle domain-containing protein [K03406]
* KI609_03710: HAMP domain-containing protein [K03406]
* KI609_03940: cache domain-containing protein [K03406]
* KI609_03960: MCP four helix bundle domain-containing protein [K03406]
* KI609_06010: HAMP domain-containing protein [K03406]
* KI609_06710: HAMP domain-containing protein [K03406]
* KI609_08020: MCP four helix bundle domain-containing protein [K03406]
* KI609_09545: Tar ligand binding domain-containing protein [K03406]
* KI609_11720: cache domain-containing protein [K03406]
* KI609_13065: Cache 3/Cache 2 fusion domain-containing protein [K03406]
* KI609_14190: MCP four helix bundle domain-containing protein [K03406]
* KI609_14205: HAMP domain-containing protein [K03406]
* KI609_14750: MCP four helix bundle domain-containing protein [K03406]
* KI609_16505: MCP four helix bundle domain-containing protein [K03406]
* KI609_17330: cache domain-containing protein [K03406]
* KI609_17565: MCP four helix bundle domain-containing protein [K03406]
* KI609_20730: MCP four helix bundle domain-containing protein [K03406]
* KI609_21000: MCP four helix bundle domain-containing protein [K03406]
* KI609_21255: MCP four helix bundle domain-containing protein [K03406]
* KI609_21625: MCP four helix bundle domain-containing protein [K03406]
* KI609_22225: HAMP domain-containing protein [K03406]
* KI609_22690: Cache 3/Cache 2 fusion domain-containing protein [K03406]
* KI609_06905: PAS domain-containing protein [K03776]
* KI609_03150: sugar ABC transporter substrate-binding protein [K10439]
* KI609_09230: substrate-binding domain-containing protein [K10439]
* KI609_21290: ABC transporter substrate-binding protein [K12368]
* KI609_19875: chemotaxis protein CheW [K03407; EC 2.7.13.3]
* KI609_14195: chemotaxis protein CheW [K03408]
* KI609_16510: purine-binding chemotaxis protein CheW [K03408]
* KI609_19870: chemotaxis protein CheW [K03408]
* KI609_19880: response regulator [K03413]
* cheY (KI609_20005): chemotaxis response regulator CheY [K03413]
* KI609_20010: protein phosphatase CheZ [K03414]
* KI609_19855: chemotaxis response regulator protein-glutamate methylesterase [K03412; EC 3.1.1.61, 3.5.1.44]
* KI609_20610: chemotaxis protein CheB [K03412; EC 3.1.1.61, 3.5.1.44]
* KI609_17255: chemotaxis protein CheV [K03415]
* cheD (KI609_19860): chemoreceptor glutamine deamidase CheD [K03411; EC 3.5.1.44]
* KI609_19865: methyltransferase domain-containing protein [K00575; EC 2.1.1.80]
* KI609_20605: protein-glutamate O-methyltransferase CheR [K00575; EC 2.1.1.80]
* fliG (KI609_19955): flagellar motor switch protein FliG [K02410]
* fliM (KI609_19925): flagellar motor switch protein FliM [K02416]
* fliN (KI609_19920): flagellar motor switch protein FliN [K02417]
* motA (KI609_19995): flagellar motor stator protein MotA [K02556]
* motB (KI609_20000): flagellar motor protein MotB [K02557]
